ORGLA03G0296100 targets (part 2 of 14)
Oryza glaberrima, PlantRegMap

Genes with the motif in their promoter, continued:
ORGLA02G0206900, ORGLA12G0149300, EPlOGLG00000020312, ORGLA08G0059800, ORGLA11G0178100, ORGLA06G0170100, ORGLA01G0264100, EPlOGLG00000016260, ORGLA05G0228400, ORGLA07G0084500, ORGLA06G0070200, ORGLA01G0116100, ORGLA01G0011500, ORGLA02G0284100, ORGLA05G0069200, ORGLA01G0042600, ORGLA01G0389800, ORGLA02G0320300, ORGLA03G0288100, ORGLA05G0059700, ORGLA04G0000400, ORGLA05G0109500, ORGLA07G0039300, ORGLA10G0141800, EPlOGLG00000003103,
ORGLA08G0186000, ORGLA12G0139400, ORGLA01G0313500, ORGLA03G0114100, EPlOGLG00000026155, ORGLA04G0180000, ORGLA01G0185800, ORGLA07G0024700, ORGLA06G0201500, EPlOGLG00000011577, ORGLA10G0131400, EPlOGLG00000012611, EPlOGLG00000037394, EPlOGLG00000009669, ORGLA11G0063800, EPlOGLG00000001529, ORGLA04G0212500, ORGLA07G0108000, ORGLA10G0080100, ORGLA04G0077800, EPlOGLG00000003109, ORGLA08G0220500, ORGLA10G0043000, ORGLA05G0238200, EPlOGLG00000034629,
ORGLA02G0103400, ORGLA04G0113500, EPlOGLG00000032666, EPlOGLG00000013793, ORGLA11G0066900, ORGLA01G0404800, EPlOGLG00000001559, ORGLA02G0191900, ORGLA08G0122100, ORGLA03G0190900, EPlOGLG00000032596, ORGLA03G0080400, EPlOGLG00000032375, ORGLA06G0253100, ORGLA01G0287700, ORGLA08G0200500, ORGLA11G0160400, EPlOGLG00000025359, ORGLA08G0119200, ORGLA05G0181100, EPlOGLG00000019757, EPlOGLG00000032560, ORGLA06G0238300, ORGLA11G0135600, ORGLA04G0104400,
ORGLA01G0017200, ORGLA01G0291800, ORGLA08G0179200, ORGLA11G0026200, ORGLA02G0213200, ORGLA01G0059600, ORGLA12G0018400, ORGLA02G0254600, EPlOGLG00000034371, ORGLA07G0182500, ORGLA02G0284900, ORGLA03G0157500, EPlOGLG00000034670, EPlOGLG00000007325, ORGLA04G0016700, EPlOGLG00000041009, EPlOGLG00000031812, ORGLA03G0016700, ORGLA08G0072900, ORGLA02G0354700, EPlOGLG00000030897, ORGLA07G0130200, ORGLA04G0043300, ORGLA03G0201600, EPlOGLG00000038925,
ORGLA08G0098200, EPlOGLG00000040687, ORGLA09G0139200, ORGLA06G0110100, EPlOGLG00000001175, ORGLA07G0150500, ORGLA06G0102100, ORGLA12G0147900, ORGLA07G0249600, ORGLA02G0323600, EPlOGLG00000033697, ORGLA07G0203700, ORGLA07G0070500, ORGLA04G0245100, ORGLA01G0048300, ORGLA03G0385900, EPlOGLG00000031288, ORGLA12G0066200, EPlOGLG00000012014, ORGLA03G0284400, ORGLA05G0044600, EPlOGLG00000030319, ORGLA12G0170200, ORGLA12G0039600, ORGLA09G0161800,
ORGLA03G0070200, ORGLA02G0315500, ORGLA04G0064300, ORGLA05G0220300, EPlOGLG00000001518, ORGLA09G0147900, EPlOGLG00000002246, ORGLA02G0007900, ORGLA08G0197800, ORGLA12G0069500, EPlOGLG00000001924, ORGLA02G0321300, ORGLA09G0085200, ORGLA10G0054100, ORGLA04G0280900, EPlOGLG00000020518, EPlOGLG00000033825, EPlOGLG00000013822, ORGLA04G0093600, ORGLA03G0338600, EPlOGLG00000005248, ORGLA03G0212900, ORGLA07G0177500, ORGLA12G0041800, ORGLA01G0222500,
ORGLA02G0007000, ORGLA06G0210700, EPlOGLG00000032258, EPlOGLG00000001917, EPlOGLG00000032152, ORGLA05G0097700, EPlOGLG00000002496, EPlOGLG00000018029, EPlOGLG00000018595, ORGLA01G0127500, ORGLA10G0107500, ORGLA07G0252000, ORGLA12G0078100, ORGLA06G0033800, EPlOGLG00000026222, EPlOGLG00000003437, ORGLA06G0167200, ORGLA04G0143500, ORGLA05G0174800, ORGLA06G0109800, ORGLA03G0017500, ORGLA05G0132100, EPlOGLG00000032332, ORGLA12G0063300, EPlOGLG00000003566,
ORGLA07G0229400, ORGLA02G0279200, EPlOGLG00000018940, ORGLA04G0068900, EPlOGLG00000019932, ORGLA02G0121300, ORGLA04G0119900, EPlOGLG00000032315, ORGLA04G0184900, EPlOGLG00000029441, ORGLA12G0114100, ORGLA12G0045700, EPlOGLG00000003999, EPlOGLG00000001038, EPlOGLG00000018797, EPlOGLG00000003570, ORGLA03G0237800, ORGLA07G0158200, EPlOGLG00000021362, ORGLA11G0122200, ORGLA05G0151000, ORGLA12G0190600, ORGLA06G0296500, ORGLA12G0008300, ORGLA12G0143100,
ORGLA12G0024600, ORGLA12G0133600, EPlOGLG00000038172, EPlOGLG00000025517, ORGLA05G0241100, EPlOGLG00000017154, ORGLA01G0253200, EPlOGLG00000033986, ORGLA03G0017100, ORGLA01G0302900, ORGLA07G0260200, ORGLA01G0280300, ORGLA03G0093500, ORGLA03G0129800, EPlOGLG00000002118, ORGLA08G0135900, EPlOGLG00000035686, EPlOGLG00000002979, EPlOGLG00000006705, EPlOGLG00000017221, EPlOGLG00000030119, EPlOGLG00000030779, EPlOGLG00000012935, ORGLA08G0187100, ORGLA01G0023100,
ORGLA02G0095100, EPlOGLG00000001684, ORGLA03G0245600, ORGLA01G0013100, ORGLA03G0007200, ORGLA12G0116000, EPlOGLG00000031777, PURA, EPlOGLG00000018861, EPlOGLG00000033066, ORGLA09G0035200, ORGLA05G0128400, ORGLA02G0062100, ORGLA01G0257800, ORGLA10G0096200, ORGLA01G0071900, ORGLA01G0389700, EPlOGLG00000002491, EPlOGLG00000001835, ORGLA01G0185200, EPlOGLG00000030943, ORGLA09G0018900, EPlOGLG00000018806, ORGLA02G0173000, EPlOGLG00000040906,
EPlOGLG00000005389, ORGLA04G0226900, EPlOGLG00000011420, ORGLA11G0215800, ORGLA02G0227000, ORGLA12G0084000, ORGLA04G0027100, EPlOGLG00000035951, ORGLA06G0039700, ORGLA08G0103100, EPlOGLG00000018585, EPlOGLG00000001437, EPlOGLG00000024795, EPlOGLG00000031449, EPlOGLG00000007171, ORGLA01G0248900, ORGLA06G0223400, EPlOGLG00000025361, EPlOGLG00000030886, ORGLA01G0308100, ORGLA03G0356400, ORGLA02G0162500, ORGLA02G0026200, ORGLA11G0091800, ORGLA07G0180600,
EPlOGLG00000034255, EPlOGLG00000032540, EPlOGLG00000025411, ORGLA10G0009000, EPlOGLG00000015636, ORGLA03G0262800, ORGLA03G0011600, ORGLA06G0005500, EPlOGLG00000025491, ORGLA04G0179100, EPlOGLG00000021326, ORGLA07G0100500, ORGLA06G0076000, ORGLA09G0125600, ORGLA04G0215700, EPlOGLG00000025666, ORGLA05G0051600, ORGLA05G0077700, ORGLA03G0019700, EPlOGLG00000020772, EPlOGLG00000040971, EPlOGLG00000021539, ORGLA01G0142700, ORGLA02G0137800, EPlOGLG00000027891,
ORGLA01G0391400, ORGLA04G0021600, ORGLA07G0145900, EPlOGLG00000004077, ORGLA04G0006300, EPlOGLG00000024904, ORGLA05G0044900, ORGLA11G0005700, ORGLA03G0061000, ORGLA07G0162200, ORGLA06G0229600, ORGLA12G0195800, EPlOGLG00000032523, ORGLA12G0157100, EPlOGLG00000034092, ORGLA10G0119400, ORGLA06G0231600, ORGLA05G0110900, ORGLA12G0027200, ORGLA04G0184800, ORGLA12G0164400, EPlOGLG00000031705, ORGLA04G0004600, ORGLA03G0378900, ORGLA08G0218600,
EPlOGLG00000023858, ORGLA01G0018300, EPlOGLG00000001312, ORGLA06G0110500, ORGLA06G0223700, EPlOGLG00000030651, ORGLA01G0257500, ORGLA05G0035800, ORGLA07G0147400, EPlOGLG00000020333, ORGLA08G0187600, ORGLA01G0261800, ORGLA01G0157400, EPlOGLG00000004456, ORGLA01G0158500, ORGLA10G0123700, ORGLA02G0340100, EPlOGLG00000012887, ORGLA05G0202700, EPlOGLG00000032851, EPlOGLG00000009002, ORGLA04G0167500, ORGLA09G0035300, ORGLA02G0285100, ORGLA09G0142800,
ORGLA04G0072100, EPlOGLG00000017439, ORGLA01G0057500, ORGLA04G0132700, ORGLA03G0069600, ORGLA03G0055200, EPlOGLG00000021336, EPlOGLG00000006055, ORGLA02G0015900, EPlOGLG00000008617, ORGLA02G0032800, EPlOGLG00000023648, ORGLA08G0130400, EPlOGLG00000012276, EPlOGLG00000034528, ORGLA02G0287100, ORGLA06G0278200, ORGLA08G0070600, ORGLA09G0170700, ORGLA07G0123300, EPlOGLG00000021465, EPlOGLG00000033543, ORGLA09G0009200, ORGLA01G0337200, ORGLA04G0137700,
ORGLA07G0139900, EPlOGLG00000013843, ORGLA03G0064000, EPlOGLG00000015916, ORGLA07G0191800, ORGLA07G0082700, ORGLA05G0132400, ORGLA08G0200300, ORGLA12G0080300, ORGLA10G0073100, EPlOGLG00000031476, ORGLA03G0253700, ORGLA06G0141500, EPlOGLG00000003163, EPlOGLG00000022385, ORGLA01G0213900, ORGLA11G0218700, EPlOGLG00000037966, EPlOGLG00000001899, ORGLA05G0133200, ORGLA02G0327900, EPlOGLG00000001429, ORGLA02G0316500, EPlOGLG00000035033, ORGLA04G0269300,
ORGLA11G0142900, EPlOGLG00000034190, ORGLA07G0150200, ORGLA11G0116000, EPlOGLG00000016300, ORGLA08G0164900, ORGLA02G0289300, ORGLA04G0244100, EPlOGLG00000003410, EPlOGLG00000035521, ORGLA11G0017000, EPlOGLG00000040133, ORGLA06G0071500, ORGLA04G0122400, EPlOGLG00000034495, ORGLA04G0099700, ORGLA11G0082000, ORGLA04G0105400, ORGLA06G0224200, EPlOGLG00000019880, ORGLA07G0264800, EPlOGLG00000016235, EPlOGLG00000018684, ORGLA09G0112000, ORGLA05G0024300,
ORGLA12G0141500, EPlOGLG00000001672, ORGLA03G0350000, ORGLA05G0190900, ORGLA01G0003300, EPlOGLG00000003125, ORGLA10G0142900, EPlOGLG00000039833, ORGLA03G0283900, ORGLA02G0327800, ORGLA03G0198100, ORGLA01G0271200, ORGLA06G0124500, ORGLA09G0030900, ORGLA07G0210500, EPlOGLG00000002075, ORGLA05G0013400, EPlOGLG00000035266, ORGLA06G0132200, ORGLA08G0006100, ORGLA02G0298800, EPlOGLG00000036401, EPlOGLG00000035507, ORGLA11G0136700, ORGLA10G0051700,
ORGLA02G0184500, EPlOGLG00000017485, ORGLA03G0313000, EPlOGLG00000018564, ORGLA09G0178100, ORGLA02G0051600, ORGLA11G0093800, ORGLA06G0006800, ORGLA02G0028900, ORGLA06G0105600, EPlOGLG00000034039, ORGLA06G0043600, ORGLA02G0305500, ORGLA05G0177800, ORGLA11G0098900, EPlOGLG00000023804, EPlOGLG00000003095, ORGLA01G0055400, ORGLA07G0003600, EPlOGLG00000027589, EPlOGLG00000004567, ORGLA01G0366000, ORGLA06G0170800, ORGLA10G0090400, Ogl11g0039H06_16,
EPlOGLG00000018495, EPlOGLG00000031849, EPlOGLG00000013399, EPlOGLG00000016310, EPlOGLG00000015675, ORGLA03G0171400, EPlOGLG00000025451, ORGLA02G0134400, ORGLA07G0004900, EPlOGLG00000035609, ORGLA06G0247800, EPlOGLG00000026979, ORGLA01G0042200, ORGLA07G0024900, ORGLA03G0339500, ORGLA08G0179800, EPlOGLG00000040636, ORGLA05G0147400, EPlOGLG00000006281, EPlOGLG00000031050, ORGLA05G0241500, ORGLA09G0091900, EPlOGLG00000002268, ORGLA01G0173400, EPlOGLG00000019129,
ORGLA02G0085300, ORGLA07G0197300, EPlOGLG00000035065, ORGLA02G0241000, ORGLA01G0014300, ORGLA07G0119000, ORGLA03G0025900, ORGLA07G0027900, ORGLA07G0153900, ORGLA05G0123500, ORGLA07G0049000, ORGLA05G0166400, ORGLA09G0170900, ORGLA06G0301000, ORGLA07G0241200, ORGLA11G0203200, EPlOGLG00000029547, ORGLA06G0189200, EPlOGLG00000032271, EPlOGLG00000013324, EPlOGLG00000034428, ORGLA07G0124300, EPlOGLG00000019398, EPlOGLG00000003077, ORGLA03G0121500,
ORGLA08G0171400, ORGLA03G0132600, ORGLA08G0016100, ORGLA09G0127000, ORGLA12G0073100, ORGLA04G0131200, ORGLA03G0219800, ORGLA06G0063600, ORGLA01G0310900, EPlOGLG00000009237, ORGLA03G0214900, ORGLA03G0275200, ORGLA02G0278500, ORGLA05G0092400, EPlOGLG00000026629, ORGLA02G0359000, ORGLA06G0155900, EPlOGLG00000018617, ORGLA01G0278500, ORGLA03G0049300, ORGLA07G0181800, ORGLA11G0200200, ORGLA02G0278200, ORGLA03G0013200, ORGLA02G0035000,
ORGLA06G0091500, EPlOGLG00000027516, ORGLA07G0146400, ORGLA08G0157600, ORGLA01G0340600, ORGLA06G0148200, ORGLA11G0181700, ORGLA06G0297300, EPlOGLG00000002399, EPlOGLG00000006410, EPlOGLG00000040984, ORGLA01G0089100, EPlOGLG00000001980, EPlOGLG00000037554, EPlOGLG00000035849, EPlOGLG00000018875, ORGLA01G0288400, ORGLA08G0108300, ORGLA11G0171100, ORGLA05G0167500, EPlOGLG00000031528, ORGLA07G0251600, ORGLA08G0085900, EPlOGLG00000000789, ORGLA02G0030900,
EPlOGLG00000031467, ORGLA03G0293000, ORGLA08G0098600, EPlOGLG00000037908, ORGLA01G0277900, ORGLA09G0175700, EPlOGLG00000021199, ORGLA06G0100400, EPlOGLG00000031464, ORGLA01G0233300, EPlOGLG00000018902, ORGLA04G0243600, ORGLA10G0131300, EPlOGLG00000001612, ORGLA01G0292900, ORGLA03G0100600, ORGLA02G0261900, EPlOGLG00000003943, ORGLA02G0326500, ORGLA03G0037400, EPlOGLG00000033449, ORGLA03G0027400, EPlOGLG00000001798, ORGLA01G0108000, ORGLA06G0217900,
ORGLA03G0110200, ORGLA01G0304200, EPlOGLG00000026798, EPlOGLG00000000981, ORGLA01G0003100, EPlOGLG00000003990, ORGLA11G0206300, ORGLA09G0035000, EPlOGLG00000039300, EPlOGLG00000040410, EPlOGLG00000025094, ORGLA04G0208700, EPlOGLG00000016143, EPlOGLG00000010294, ORGLA01G0182500, EPlOGLG00000002539, ORGLA10G0116100, ORGLA10G0038400, ORGLA05G0214500, ORGLA09G0108100, ORGLA02G0077200, ORGLA02G0210300, ORGLA11G0020000, ORGLA05G0245800, ORGLA08G0219300,
EPlOGLG00000029981, EPlOGLG00000003293, ORGLA01G0158800, EPlOGLG00000010773, EPlOGLG00000037675, ORGLA03G0402900, ORGLA04G0083300, ORGLA10G0016000, EPlOGLG00000002069, ORGLA03G0122600, EPlOGLG00000028653, ORGLA01G0396700, EPlOGLG00000019163, ORGLA01G0053100, ORGLA12G0191800, ORGLA01G0210900, ORGLA03G0111100, EPlOGLG00000025990, ORGLA11G0095200, ORGLA03G0077200, ORGLA03G0003100, ORGLA12G0025800, ORGLA08G0225200, EPlOGLG00000038678, ORGLA03G0002700,
EPlOGLG00000037500, ORGLA11G0132500, ORGLA07G0112500, EPlOGLG00000003948, ORGLA02G0083000, ORGLA06G0132800, EPlOGLG00000032751, EPlOGLG00000038560, ORGLA06G0137000, EPlOGLG00000001573, ORGLA03G0270300, ORGLA03G0136900, ORGLA02G0327600, ORGLA03G0154800, ORGLA03G0297900, EPlOGLG00000010273, EPlOGLG00000028897, EPlOGLG00000038913, ORGLA03G0131400, EPlOGLG00000033856, EPlOGLG00000032676, ORGLA08G0221400, ORGLA03G0189500, ORGLA03G0201900, ORGLA12G0158800,
ORGLA03G0405200, ORGLA06G0196200, ORGLA12G0036500, ORGLA03G0065000, ORGLA06G0230800, ORGLA08G0057600, ORGLA09G0153500, EPlOGLG00000027903, ORGLA05G0163000, ORGLA05G0131500, ORGLA06G0142300, ORGLA05G0057500, EPlOGLG00000000893, ORGLA02G0203500, ORGLA11G0019000, ORGLA02G0146800, EPlOGLG00000031302, ORGLA04G0282000, ORGLA05G0124900, ORGLA08G0188600, EPlOGLG00000001965, ORGLA01G0275900, EPlOGLG00000021328, ORGLA10G0038800, EPlOGLG00000019882,
ORGLA02G0061000, ORGLA03G0414600, ORGLA01G0201700, EPlOGLG00000032207, ORGLA01G0257400, EPlOGLG00000002340, ORGLA02G0096200, ORGLA08G0161200, ORGLA05G0205000, ORGLA07G0137600, ORGLA08G0139500, EPlOGLG00000019780, ORGLA01G0340800, EPlOGLG00000003059, ORGLA03G0388100, EPlOGLG00000000838, ORGLA02G0214700, EPlOGLG00000019936, EPlOGLG00000031559, ORGLA02G0126800, ORGLA11G0067700, ORGLA05G0114700, EPlOGLG00000016264, EPlOGLG00000003837, EPlOGLG00000023967,
EPlOGLG00000034058, ORGLA02G0224600, ORGLA09G0036200, ORGLA06G0183200, ORGLA08G0008600, ORGLA05G0140400, ORGLA08G0222800, ORGLA01G0181900, ORGLA08G0051200, ORGLA11G0054200, ORGLA07G0138400, EPlOGLG00000004914, EPlOGLG00000040964, ORGLA09G0106000, ORGLA04G0177700, EPlOGLG00000033541, ORGLA03G0006200, ORGLA03G0401500, ORGLA01G0318800, ORGLA11G0059400, ORGLA12G0046500, EPlOGLG00000004321, ORGLA03G0125700, EPlOGLG00000000842, EPlOGLG00000033850,
ORGLA03G0274200, ORGLA12G0085000, ORGLA10G0076600, ORGLA03G0177400, ORGLA06G0219200, ORGLA06G0295300, ORGLA08G0122800, ORGLA02G0137300, ORGLA10G0117800, EPlOGLG00000024607, ORGLA01G0299700, ORGLA10G0166600, EPlOGLG00000019255, ORGLA06G0187200, ORGLA03G0091200, EPlOGLG00000001630, ORGLA01G0388600, ORGLA11G0166800, EPlOGLG00000012089, ORGLA05G0197000, EPlOGLG00000002300, ORGLA03G0015900, EPlOGLG00000000523, EPlOGLG00000011237, EPlOGLG00000030105,
ORGLA05G0235500, ORGLA02G0149700, ORGLA12G0140300, ORGLA02G0253500, ORGLA02G0127000, ORGLA09G0015500, EPlOGLG00000017907, ORGLA02G0319200, ORGLA03G0016100, ORGLA09G0085300, ORGLA09G0116400, ORGLA04G0034200, EPlOGLG00000034895, ORGLA08G0106300, ORGLA01G0145100, ORGLA04G0085600, ORGLA06G0196300, EPlOGLG00000035625, ORGLA08G0042900, ORGLA01G0330600, ORGLA06G0068500, EPlOGLG00000038449, ORGLA03G0009700, ORGLA11G0160300, ORGLA09G0105600,
ORGLA01G0350100, ORGLA02G0235000, ORGLA04G0011900, EPlOGLG00000023893, ORGLA05G0233900, ORGLA02G0277900, ORGLA03G0073900, EPlOGLG00000029465, ORGLA03G0248100, ORGLA05G0199400, ORGLA02G0154500, ORGLA03G0079900, ORGLA03G0082400, EPlOGLG00000028285, ORGLA06G0121100, ORGLA05G0122600, ORGLA12G0117600, ORGLA02G0020900, ORGLA09G0117000, ORGLA10G0010500, ORGLA08G0120900, ORGLA01G0151400, ORGLA09G0102600, ORGLA02G0344200, EPlOGLG00000036327,
ORGLA11G0197600, ORGLA01G0004500, ORGLA09G0088100, ORGLA08G0001100, ORGLA01G0033700, EPlOGLG00000037655, ORGLA12G0076300, ORGLA10G0098500, ORGLA12G0128500, EPlOGLG00000005280, EPlOGLG00000029055, EPlOGLG00000020036, EPlOGLG00000004716, ORGLA05G0072200, ORGLA03G0406100, ORGLA10G0107300, EPlOGLG00000023306, EPlOGLG00000027091, ORGLA07G0152300, ORGLA01G0164100, ORGLA02G0327400, ORGLA01G0175200, ORGLA11G0050200, ORGLA08G0102400, ORGLA02G0253900,
ORGLA06G0173100, ORGLA11G0016700, ORGLA07G0229800, ORGLA01G0310600, EPlOGLG00000025239, ORGLA02G0038000, ORGLA08G0109100, ORGLA10G0149200, ORGLA02G0165000, ORGLA03G0141100, EPlOGLG00000015367, EPlOGLG00000035462, ORGLA10G0133600, ORGLA04G0139800, ORGLA06G0085500, ORGLA01G0259000, EPlOGLG00000001912, ORGLA05G0238100, ORGLA01G0356200, EPlOGLG00000019375, EPlOGLG00000021133, ORGLA08G0029700, EPlOGLG00000008598, EPlOGLG00000019060, ORGLA01G0186200,
ORGLA01G0008300, ORGLA11G0148800, ORGLA06G0293700, ORGLA03G0259200, ORGLA04G0130400, EPlOGLG00000004968, EPlOGLG00000002778, ORGLA11G0117000, EPlOGLG00000000101, ORGLA03G0172600, ORGLA04G0109900, EPlOGLG00000002882, ORGLA01G0014500, ORGLA05G0175800, EPlOGLG00000041026, ORGLA03G0132800, EPlOGLG00000033710, ORGLA07G0223700, EPlOGLG00000032631, ORGLA03G0174900, ORGLA06G0222100, EPlOGLG00000001149, ORGLA07G0036800, ORGLA08G0099300, ORGLA11G0100800,
ORGLA01G0041000, ORGLA10G0083500, ORGLA02G0204900, EPlOGLG00000020226, ORGLA09G0075100, ORGLA01G0182900, EPlOGLG00000032459, ORGLA07G0112300, ORGLA04G0042900, ORGLA03G0112600, EPlOGLG00000031512, ORGLA05G0167300, ORGLA04G0111200, EPlOGLG00000023922, ORGLA03G0242700, ORGLA08G0232400, ORGLA05G0129900, ORGLA06G0226000, ORGLA01G0333000, ORGLA07G0200700, ORGLA02G0278700, EPlOGLG00000016873, ORGLA03G0163700, EPlOGLG00000018656, ORGLA02G0150500,
ORGLA11G0097100, ORGLA05G0016400, EPlOGLG00000035648, ORGLA02G0034500, ORGLA06G0169600, ORGLA05G0201600, ORGLA04G0086900, ORGLA01G0310200, EPlOGLG00000017088, ORGLA05G0175000, ORGLA12G0115500, EPlOGLG00000013023, EPlOGLG00000017315, ORGLA02G0063700, ORGLA08G0037900, ORGLA12G0002400, ORGLA03G0142600, ORGLA11G0028700, EPlOGLG00000030184, ORGLA04G0240400, EPlOGLG00000005056, EPlOGLG00000035500, ORGLA04G0096200, ORGLA02G0294500, ORGLA02G0077400,
EPlOGLG00000017851, ORGLA01G0083700, ORGLA01G0244000, ORGLA06G0085400, ORGLA11G0097300, ORGLA04G0058200, ORGLA11G0013000, ORGLA04G0152300, EPlOGLG00000001496, ORGLA04G0058800, ORGLA07G0211500, EPlOGLG00000021479, EPlOGLG00000023743, ORGLA03G0014300, ORGLA11G0110000, ORGLA01G0225800, ORGLA01G0159600, ORGLA03G0088500, EPlOGLG00000031507, ORGLA02G0202400, ORGLA04G0156300, EPlOGLG00000023332, ORGLA08G0148600, ORGLA03G0090900, EPlOGLG00000032648,
EPlOGLG00000018462, ORGLA03G0015300, ORGLA08G0019700, ORGLA08G0085800, ORGLA02G0311000, ORGLA09G0142300, ORGLA01G0154500, ORGLA01G0292300, ORGLA08G0128900, EPlOGLG00000034998, ORGLA05G0172500, EPlOGLG00000041050, ORGLA01G0209700, EPlOGLG00000010106, ORGLA02G0347800, ORGLA01G0392500, ORGLA03G0322100, ORGLA08G0013500, ORGLA01G0292500, ORGLA06G0166800, EPlOGLG00000034180, ORGLA03G0157900, ORGLA01G0286100, ORGLA10G0050000, ORGLA04G0141800,
ORGLA01G0245500, ORGLA02G0083900, ORGLA01G0395600, ORGLA01G0059700, EPlOGLG00000038687, ORGLA09G0078900, ORGLA04G0198800, ORGLA10G0102900, ORGLA10G0039400, ORGLA03G0062000, ORGLA10G0025200, EPlOGLG00000014922, EPlOGLG00000034261, ORGLA09G0148900, EPlOGLG00000039752, ORGLA07G0262700, ORGLA07G0168700, ORGLA07G0243300, ORGLA04G0268700, ORGLA09G0136800, ORGLA01G0087300, ORGLA10G0064400, EPlOGLG00000035024, ORGLA02G0180500, EPlOGLG00000035147,
EPlOGLG00000021549, ORGLA12G0157000, ORGLA02G0168700, ORGLA01G0295100, ORGLA12G0028500, EPlOGLG00000041088, ORGLA09G0006000, EPlOGLG00000034908, ORGLA11G0005800, ORGLA01G0399900, ORGLA09G0100800, ORGLA04G0111000, EPlOGLG00000018621, ORGLA01G0383600, ORGLA03G0380000, ORGLA06G0037600, ORGLA12G0013000, ORGLA05G0245700, ORGLA02G0106600, ORGLA02G0063000, ORGLA01G0024200, ORGLA05G0055500, EPlOGLG00000000680, EPlOGLG00000034099, ORGLA12G0085800,
ORGLA11G0101200, ORGLA08G0002000, ORGLA07G0102700, ORGLA12G0045000, ORGLA08G0052500, EPlOGLG00000019413, ORGLA10G0099300, EPlOGLG00000020071, ORGLA06G0088300, ORGLA02G0190800, ORGLA09G0040900, ORGLA03G0295300, ORGLA02G0241100, ORGLA06G0051100, ORGLA09G0097200, ORGLA04G0206500, ORGLA10G0137800, ORGLA03G0098100, ORGLA02G0000600, ORGLA03G0178500, ORGLA11G0042400, ORGLA01G0332000, ORGLA12G0015200, EPlOGLG00000000809, ORGLA07G0057900,
ORGLA03G0193500, ORGLA03G0152100, EPlOGLG00000028638, EPlOGLG00000010382, ORGLA05G0143700, EPlOGLG00000010128, ORGLA11G0094100, EPlOGLG00000021610, ORGLA03G0334100, ORGLA01G0015500, ORGLA02G0296700, ORGLA01G0074800, EPlOGLG00000010410, ORGLA08G0180600, ORGLA07G0121400, EPlOGLG00000019378, EPlOGLG00000024242, ORGLA07G0243900, ORGLA05G0115300, EPlOGLG00000001600, ORGLA12G0184400, ORGLA04G0132800, ORGLA05G0215600, ORGLA02G0274500, ORGLA06G0179500,
ORGLA01G0184200, EPlOGLG00000020099, ORGLA01G0055200, ORGLA05G0126900, EPlOGLG00000032366, EPlOGLG00000003913, EPlOGLG00000030791, ORGLA04G0263600, ORGLA02G0255800, ORGLA06G0126600, ORGLA09G0114500, EPlOGLG00000001979, ORGLA12G0176300, ORGLA05G0207900, EPlOGLG00000020394, ORGLA07G0253800, ORGLA07G0165300, EPlOGLG00000027669, ORGLA02G0265000, ORGLA01G0004100, EPlOGLG00000019146, EPlOGLG00000003878, ORGLA03G0121600, ORGLA01G0003400, EPlOGLG00000013860,
EPlOGLG00000034310, EPlOGLG00000029556, ORGLA01G0317500, EPlOGLG00000019915, ORGLA06G0279700, ORGLA08G0177900, ORGLA01G0168500, EPlOGLG00000034141, ORGLA02G0044500, EPlOGLG00000041045, ORGLA03G0204900, ORGLA03G0368600, ORGLA10G0001700, ORGLA05G0182800, ORGLA02G0100000, ORGLA04G0243500, ORGLA01G0100000, ORGLA06G0093900, ORGLA10G0082500, ORGLA01G0175900, ORGLA03G0352000, ORGLA02G0155400, EPlOGLG00000007648, ORGLA06G0211700, ORGLA05G0081400,
ORGLA02G0351400, ORGLA10G0128300, ORGLA02G0074700, ORGLA08G0089100, ORGLA01G0039100, ORGLA04G0149300, EPlOGLG00000035551, ORGLA04G0221400, ORGLA03G0238400, ORGLA06G0072700, ORGLA06G0108100, ORGLA07G0130300, ORGLA05G0087900, ORGLA01G0051400, ORGLA01G0305100, EPlOGLG00000026322, ORGLA01G0179900, ORGLA08G0101900, EPlOGLG00000004394, EPlOGLG00000034274, EPlOGLG00000020841, ORGLA09G0105300, ORGLA09G0068400, EPlOGLG00000040749, EPlOGLG00000015322,
ORGLA03G0120400, ORGLA09G0165000, ORGLA02G0232100, ORGLA11G0047500, EPlOGLG00000023695, EPlOGLG00000032166, ORGLA07G0169400, EPlOGLG00000023853, ORGLA02G0219200, ORGLA01G0032500, ORGLA08G0103400, EPlOGLG00000003117, EPlOGLG00000019371, ORGLA09G0075400, ORGLA04G0166900, ORGLA10G0102000, ORGLA04G0115800, ORGLA03G0409700, ORGLA03G0340400, ORGLA04G0199600, ORGLA07G0155700, ORGLA12G0040800, ORGLA02G0107000, ORGLA03G0387800, ORGLA09G0120000,
ORGLA06G0108500, EPlOGLG00000014945, ORGLA09G0160600, ORGLA12G0118400, ORGLA03G0161700, ORGLA07G0217600, ORGLA06G0092200, ORGLA10G0130000, ORGLA07G0160600, ORGLA04G0233200, ORGLA08G0052300, ORGLA09G0008700, ORGLA05G0170400, ORGLA06G0129700, ORGLA07G0057100, ORGLA03G0343900, ORGLA12G0015100, EPlOGLG00000034069, ORGLA08G0179600, ORGLA04G0234000, ORGLA03G0096600, EPlOGLG00000009544, ORGLA06G0122600, ORGLA02G0093200, ORGLA07G0230900,
EPlOGLG00000020990, ORGLA06G0242200, ORGLA01G0314400, ORGLA05G0085800, EPlOGLG00000031396, EPlOGLG00000001204, EPlOGLG00000007096, EPlOGLG00000016841, EPlOGLG00000025318, ORGLA02G0302200, ORGLA01G0302300, ORGLA01G0316900, ORGLA01G0234500, ORGLA11G0219000, EPlOGLG00000040981, EPlOGLG00000009496, ORGLA01G0093200, ORGLA02G0012000, ORGLA04G0278300, EPlOGLG00000034454, ORGLA07G0015700, EPlOGLG00000019100, ORGLA08G0108400, ORGLA07G0131200, ORGLA03G0134300,
ORGLA01G0182800, ORGLA01G0276600, ORGLA07G0197200, ORGLA06G0280900, ORGLA03G0053300, EPlOGLG00000001907, EPlOGLG00000038246, EPlOGLG00000012929, ORGLA10G0130100, EPlOGLG00000040994, EPlOGLG00000031391, EPlOGLG00000018451, ORGLA11G0022500, ORGLA06G0209100, ORGLA01G0086700, ORGLA05G0042800, ORGLA05G0121100, ORGLA01G0064400, ORGLA09G0039300, ORGLA04G0197800, ORGLA03G0167000, ORGLA01G0087400, EPlOGLG00000001114, ORGLA01G0399100, ORGLA01G0105000,
ORGLA06G0074900, EPlOGLG00000022878, ORGLA05G0147000, ORGLA01G0276000, ORGLA02G0185900, EPlOGLG00000010469, EPlOGLG00000031415, ORGLA01G0026900, EPlOGLG00000018610, ORGLA01G0118700, EPlOGLG00000029580, ORGLA11G0201300, ORGLA06G0006200, ORGLA09G0176400, ORGLA05G0171000, ORGLA06G0155500, ORGLA04G0087500, ORGLA01G0192900, ORGLA02G0334400, ORGLA02G0213700, ORGLA08G0221000, ORGLA03G0250100, ORGLA04G0135400, EPlOGLG00000029074, ORGLA01G0190700,
ORGLA03G0216900, ORGLA07G0178400, ORGLA03G0140200, ORGLA05G0105200, ORGLA05G0207800, ORGLA05G0235000, EPlOGLG00000035914, ORGLA07G0101700, EPlOGLG00000015761, ORGLA01G0006700, EPlOGLG00000007555, ORGLA08G0096100, ORGLA10G0112100, ORGLA07G0043800, ORGLA01G0045500, ORGLA11G0035000, ORGLA03G0087200, ORGLA11G0045800, ORGLA11G0219200, ORGLA09G0071400, ORGLA04G0055400, ORGLA04G0246400, ORGLA05G0038500, EPlOGLG00000037921, ORGLA01G0047600,
ORGLA05G0010900, ORGLA03G0325100, ORGLA06G0140100, ORGLA10G0148000, EPlOGLG00000030626, EPlOGLG00000002001, EPlOGLG00000018591, ORGLA06G0201700, ORGLA12G0054300, ORGLA11G0036200, EPlOGLG00000030625, EPlOGLG00000018199, EPlOGLG00000029179, EPlOGLG00000009320, ORGLA07G0175000, EPlOGLG00000018613, ORGLA03G0335100, EPlOGLG00000017742, EPlOGLG00000002327, ORGLA07G0241600, ORGLA03G0159500, EPlOGLG00000029763, ORGLA04G0226500, EPlOGLG00000002896, EPlOGLG00000021118,
EPlOGLG00000004458, EPlOGLG00000015023, ORGLA12G0034000, ORGLA09G0038700, ORGLA05G0071200, EPlOGLG00000022966, EPlOGLG00000027656, ORGLA08G0174000, ORGLA06G0174100, EPlOGLG00000019204, ORGLA04G0144200, ORGLA01G0259600, ORGLA05G0112900, ORGLA02G0149300, EPlOGLG00000019625, ORGLA01G0150000, EPlOGLG00000029990, ORGLA09G0138300, EPlOGLG00000022727, ORGLA01G0375900, ORGLA04G0226200, EPlOGLG00000013891, ORGLA01G0300200, ORGLA02G0063200, ORGLA01G0363400,
ORGLA02G0195700, EPlOGLG00000001992, EPlOGLG00000033117, EPlOGLG00000027870, ORGLA12G0066800, ORGLA08G0101300, ORGLA07G0055600, EPlOGLG00000029393, EPlOGLG00000007031, ORGLA03G0134800, ORGLA02G0343500, EPlOGLG00000018161, ORGLA05G0163100, ORGLA06G0158600, ORGLA02G0030800, ORGLA09G0134200, ORGLA06G0077300, ORGLA08G0116700, ORGLA12G0131300, ORGLA01G0259200, EPlOGLG00000016519, ORGLA01G0136800, ORGLA04G0041800, ORGLA03G0146600, EPlOGLG00000029621,
ORGLA08G0093400, ORGLA05G0031600, ORGLA01G0295800, ORGLA02G0035500, ORGLA06G0021100, EPlOGLG00000024736, EPlOGLG00000035845, EPlOGLG00000018826, ORGLA04G0216800, ORGLA09G0041800, ORGLA10G0084600, ORGLA05G0151600, ORGLA08G0071500, ORGLA08G0046500, ORGLA03G0145100, ORGLA06G0113000, ORGLA02G0015000, ORGLA09G0028100, EPlOGLG00000017493, ORGLA01G0394400, ORGLA01G0094300, ORGLA04G0270800, ORGLA01G0259500, EPlOGLG00000005308, ORGLA06G0273500,
EPlOGLG00000018962, ORGLA11G0076600, EPlOGLG00000017235, ORGLA01G0383400, ORGLA12G0004800, ORGLA02G0134500, ORGLA07G0208900, EPlOGLG00000020051, EPlOGLG00000003854, ORGLA02G0324400, ORGLA09G0034500, ORGLA01G0289800, EPlOGLG00000030495, ORGLA06G0136100, ORGLA08G0144700, EPlOGLG00000016443, ORGLA06G0176200, ORGLA01G0361400, ORGLA04G0028800, EPlOGLG00000011375, ORGLA03G0220800, ORGLA03G0313200, EPlOGLG00000005337, ORGLA01G0037200, ORGLA01G0184400
